Organism: Beta vulgaris subsp. vulgaris
Source: MapMan bin assignment (MapMan store resource 534)

Pinoresinol/lariciresinol reductase (1):
bv5_107720_oxnj

Stereoselective coupling control protein (2):
bv7_169060_hrui, bv5_099640_mxeq

MapMan bin: Secondary metabolism > phenolics > lignan biosynthesis
Identifier: 9.2.3
Parent bin: Secondary metabolism > phenolics
Child terms with annotated genes: Secondary metabolism > phenolics > lignan biosynthesis > pinoresinol/lariciresinol reductase (PLR) (1); Secondary metabolism > phenolics > lignan biosynthesis > stereoselective coupling control protein (DIRIGENT) (2)
